D-glycero-D-manno-heptose 7-phosphate biosynthesis in Orrella marina

Class: Carbohydrate biosynthesis. Proteins placed by automatic annotation (unreviewed entries).

Sub-pathway: D-glycero-alpha-D-manno-heptose 7-phosphate and D-glycero-beta-D-manno-heptose 7-phosphate from sedoheptulose 7-phosphate
Step 1 of 1: D-sedoheptulose-7-phosphate isomerase (EC 5.3.1.28). Genes: gmhA (DBV39_16095, A0A2R4XMH4)
  2 D-sedoheptulose 7-phosphate = D-glycero-alpha-D-manno-heptose 7-phosphate + D-glycero-beta-D-manno-heptose 7-phosphate [RHEA:27489]
